KBase model GCF_000801315.1: Pyruvate metabolism
Organism: Hymenobacter radioresistens
11 reactions and 11 genes.
The model file names no subsystems; reactions are grouped by the subsystem or pathway that their identifiers have in BiGG, VMH, KEGG or MetaCyc, so a group may be only a fragment of its pathway.

- H2O + NAD + L-Lactaldehyde ⇌ NADH + 2 H+ + L-Lactate in the cytosol. (S)-lactaldehyde:NAD+ oxidoreductase (EC 1.2.1.-, 1.2.1.21, 1.2.1.22), encoded by PK28_RS15335.
- H2O + Acetylphosphate → Phosphate + Acetate + H+ in the cytosol. Acetyl phosphate phosphohydrolase (EC 3.6.1.7), encoded by PK28_RS05415.
- H2O + (R)-S-Lactoylglutathione → GSH + H+ + D-Lactate in the cytosol. (R)-S-Lactoylglutathione hydrolase (EC 3.1.2.6), encoded by PK28_RS04235 and PK28_RS19160.
- (R)-S-Lactoylglutathione ⇌ GSH + 2-Oxopropanal in the cytosol. (R)-S-Lactoylglutathione methylglyoxal-lyase (isomerizing) (EC 4.4.1.5), encoded by PK28_RS07175.
- 2 Cytochrome c3+ + D-Lactate ⇌ Pyruvate + 2 H+ + 2 Cytochrome c2+ in the cytosol. (R)-Lactate:ferricytochrome-c 2-oxidoreductase (EC 1.1.2.4), encoded by PK28_RS06335.
- H2O + ATP + Pyruvate → Phosphate + AMP + Phosphoenolpyruvate + 3 H+ in the cytosol. ATP:pyruvate,water phosphotransferase (EC 2.7.9.2), encoded by PK28_RS06340.
- Phosphate + Oxaloacetate + H+ ⇌ H2O + CO2 + Phosphoenolpyruvate in the cytosol. phosphate:oxaloacetate carboxy-lyase (adding phosphate;phosphoenolpyruvate-forming) (EC 4.1.1.31), encoded by PK28_RS17220.
- NAD + D-Lactate ⇌ NADH + Pyruvate + H+ in the cytosol. (R)-Lactate:NAD+ oxidoreductase (EC 1.1.1.28), encoded by PK28_RS06335.
- H2O + Acetyl-CoA + Glyoxalate → CoA + H+ + L-Malate in the cytosol. acetyl-CoA:glyoxylate C-acetyltransferase (thioester-hydrolysing, carboxymethyl-forming) (EC 2.3.3.9, 4.1.3.2), encoded by PK28_RS13970.
- FAD + H+ + L-Malate ⇌ Oxaloacetate + FADH2 in the cytosol. (S)-Malate:(acceptor) oxidoreductase (EC 1.1.5.4), encoded by PK28_RS12325.
- NADP + L-Malate → NADPH + CO2 + Pyruvate in the cytosol. (S)-Malate:NADP+ oxidoreductase(oxaloacetate-decarboxylating) (EC 1.1.1.40), encoded by PK28_RS16245.